Valine, leucine, and isoleucine metabolism in Clostridium cellulovorans 743B
Subsystem of EMBL GEMs Clostridium cellulovorans 743B, a genome-scale metabolic model of Clostridium cellulovorans 743B. It holds 16 reactions and 14 genes.
The model file names no subsystems; reactions are grouped by the subsystem or pathway that their identifiers have in BiGG, VMH, KEGG or MetaCyc, so a group may be only a fragment of its pathway.

1. Acetolactate synthase, EC 2.2.1.6
   H+ + 2 Pyruvate => (S)-2-Acetolactate + CO2  (cytosol)
   Genes: WP_010076059.1 or (WP_010074189.1 and WP_010074190.1) or (WP_010076059.1 and WP_010076063.1)

2. Ketol-acid reductoisomerase (2,3-dihydroxy-3-methylbutanoate), EC 1.1.1.86
   (R)-2,3-Dihydroxy-3-methylbutanoate + Nicotinamide adenine dinucleotide phosphate <=> (S)-2-Acetolactate + H+ + Nicotinamide adenine dinucleotide phosphate - reduced  (cytosol)
   Genes: WP_010076058.1

3. Dihydroxy-acid dehydratase (2,3-dihydroxy-3-methylbutanoate), EC 4.2.1.9
   (R)-2,3-Dihydroxy-3-methylbutanoate => 3-Methyl-2-oxobutanoate + H2O  (cytosol)
   Genes: WP_010076060.1

4. 2-isopropylmalate synthase, EC 2.3.3.13
   3-Methyl-2-oxobutanoate + Acetyl-CoA + H2O => 3-Carboxy-3-hydroxy-4-methylpentanoate + Coenzyme A + H+  (cytosol)
   Genes: WP_010076062.1 or WP_010076883.1

5. 2-isopropylmalate hydratase, EC 4.2.1.33
   2-Isopropylmaleate + H2O <=> 3-Carboxy-3-hydroxy-4-methylpentanoate  (cytosol)
   Genes: WP_010075572.1 and WP_010075573.1

6. Valine transaminase, EC 2.6.1.6
   2-Oxoglutarate + L-Valine <=> 3-Methyl-2-oxobutanoate + L-Glutamate  (cytosol)
   Genes: WP_010076057.1 or WP_010077357.1

7. Isoleucine transaminase, EC 2.6.1.42
   2-Oxoglutarate + L-Isoleucine <=> (S)-3-Methyl-2-oxopentanoate + L-Glutamate  (cytosol)
   Genes: WP_010076057.1 or WP_010077357.1

8. Leucine transaminase, EC 2.6.1.67
   2-Oxoglutarate + L-Leucine <=> 4-Methyl-2-oxopentanoate + L-Glutamate  (cytosol)
   Genes: WP_010076057.1 or WP_010077357.1

9. Leucine transaminase (irreversible), EC 2.6.1.67
   4-Methyl-2-oxopentanoate + L-Glutamate => 2-Oxoglutarate + L-Leucine  (cytosol)
   Genes: WP_010076057.1

10. 3-isopropylmalate dehydrogenase, EC 1.1.1.85
   3-Carboxy-2-hydroxy-4-methylpentanoate + Nicotinamide adenine dinucleotide => 3-Carboxy-4-methyl-2-oxopentanoate + H+ + Nicotinamide adenine dinucleotide - reduced  (cytosol)
   Genes: WP_010076061.1

11. 2-Oxo-4-methyl-3-carboxypentanoate decarboxylation, EC 1.1.1.85
   3-Carboxy-4-methyl-2-oxopentanoate + H+ => 4-Methyl-2-oxopentanoate + CO2  (cytosol)
   Genes: none (spontaneous)

12. 3-isopropylmalate dehydratase, EC 4.2.1.33
   3-Carboxy-2-hydroxy-4-methylpentanoate <=> 2-Isopropylmaleate + H2O  (cytosol)
   Genes: WP_010075572.1 and WP_010075573.1

13. L-threonine deaminase, EC 4.3.1.19
   L-Threonine => 2-Oxobutanoate + Ammonium  (cytosol)
   Genes: WP_010075457.1

14. 2-aceto-2-hydroxybutanoate synthase, EC 2.2.1.6
   2-Oxobutanoate + H+ + Pyruvate => (S)-2-Aceto-2-hydroxybutanoate + CO2  (cytosol)
   Genes: (WP_010074189.1 and WP_010074190.1) or (WP_010076059.1 and WP_010076063.1)

15. Ketol-acid reductoisomerase (2-Acetolactate), EC 1.1.1.86
   (S)-2-Aceto-2-hydroxybutanoate + H+ + Nicotinamide adenine dinucleotide phosphate - reduced <=> (R)-2,3-Dihydroxy-3-methylpentanoate + Nicotinamide adenine dinucleotide phosphate  (cytosol)
   Genes: WP_010076058.1

16. Dihydroxy-acid dehydratase (2,3-dihydroxy-3-methylpentanoate), EC 4.2.1.9
   (R)-2,3-Dihydroxy-3-methylpentanoate => (S)-3-Methyl-2-oxopentanoate + H2O  (cytosol)
   Genes: WP_010076060.1

Genes: WP_010074189.1, WP_010074190.1, WP_010076059.1, WP_010076063.1, WP_010076060.1, WP_010076057.1, WP_010077357.1, WP_010076061.1, WP_010075572.1, WP_010075573.1, WP_010076062.1, WP_010076883.1, WP_010076058.1, WP_010075457.1